Fatty acid biosynthesis in Paludifilum halophilum

Class: Lipid metabolism. Proteins placed by automatic annotation (unreviewed entries).

Member: enoyl-[acyl-carrier-protein] reductase (NADH) (EC 1.3.1.9); trans-2-enoyl-CoA reductase (NAD(+)) (EC 1.3.1.44). Genes: fabV (CHM34_00885, A0A235BCC8)
  a 2,3-saturated acyl-[ACP] + NAD(+) = a (2E)-enoyl-[ACP] + NADH + H(+) [RHEA:10240]
  a 2,3-saturated acyl-CoA + NAD(+) = a (2E)-enoyl-CoA + NADH + H(+) [RHEA:18177]
Member: beta-ketoacyl-[acyl-carrier-protein] synthase III (EC 2.3.1.180); branched-chain beta-ketoacyl-[acyl-carrier-protein] synthase (EC 2.3.1.300). Genes: fabH (CHM34_16250, A0A235B495)
  malonyl-[ACP] + acetyl-CoA + H(+) = 3-oxobutanoyl-[ACP] + CO2 + CoA [RHEA:12080]
  2-methylpropanoyl-CoA + malonyl-[ACP] + H(+) = 4-methyl-3-oxopentanoyl-[ACP] + CO2 + CoA [RHEA:42268]
  3-methylbutanoyl-CoA + malonyl-[ACP] + H(+) = 5-methyl-3-oxohexanoyl-[ACP] + CO2 + CoA [RHEA:42272]
  (2S)-2-methylbutanoyl-CoA + malonyl-[ACP] + H(+) = (4S)-4-methyl-3-oxohexanoyl-[ACP] + CO2 + CoA [RHEA:42276]
Member: 3-oxoacyl-[acyl-carrier-protein] reductase (EC 1.1.1.100). Genes: CHM34_16260 (A0A235B3G4)
  a (3R)-hydroxyacyl-[ACP] + NADP(+) = a 3-oxoacyl-[ACP] + NADPH + H(+) [RHEA:17397]
Member: beta-ketoacyl-[acyl-carrier-protein] synthase I (EC 2.3.1.41); beta-ketoacyl-[acyl-carrier-protein] synthase II (EC 2.3.1.179). Genes: fabF (CHM34_16270, A0A235B2F5), fabF (CHM34_00975, A0A235BBD1)
  a fatty acyl-[ACP] + malonyl-[ACP] + H(+) = a 3-oxoacyl-[ACP] + holo-[ACP] + CO2 [RHEA:22836]
  (9Z)-hexadecenoyl-[ACP] + malonyl-[ACP] + H(+) = 3-oxo-(11Z)-octadecenoyl-[ACP] + holo-[ACP] + CO2 [RHEA:55040]
Other members. Genes: acpP (CHM34_16265, A0A235B2C0), accB (CHM34_02255, A0A235BC14)
